Organism: Brettanomyces naardenensis. Proteins placed by automatic annotation (unreviewed entries).

Member: acyl-CoA oxidase (EC 1.3.3.6). Genes: BRENAR_LOCUS133 (A0A448YET9)
  a 2,3-saturated acyl-CoA + O2 = a (2E)-enoyl-CoA + H2O2 [RHEA:38959]

Pathway: peroxisomal fatty acid beta-oxidation (lipid metabolism) in Brettanomyces naardenensis.
